Pathway: Tyrosine metabolism - Paenimyroides aestuarii
KEGG pathway paae00350
Organism: Paenimyroides aestuarii (Prokaryotes > Bacteria > Bacteroidota > Paenimyroides)
Derived from the reference map by orthology, which does not show that the pathway is active here.
Class: Metabolism > Amino acid metabolism

## Tyrosine degradation, tyrosine => homogentisate (module M00044, partly present)
Step 1: L-Tyrosine <=> 3-(4-Hydroxyphenyl)pyruvate. L-Tyrosine + 2-Oxoglutarate <=> 3-(4-Hydroxyphenyl)pyruvate + L-Glutamate (R00734, EC 2.6.1.1). Catalysed by aspartate aminotransferase: NPX36_00085, NPX36_11365.
Step 2: 3-(4-Hydroxyphenyl)pyruvate => Homogentisate. 3-(4-Hydroxyphenyl)pyruvate + Oxygen <=> Homogentisate + CO2 (R02521, EC 1.13.11.27). Catalysed by 4-hydroxyphenylpyruvate dioxygenase: hppD (NPX36_04005).
Step 3: Homogentisate => 4-Maleylacetoacetate. Homogentisate + Oxygen <=> 4-Maleylacetoacetate (R02519, EC 1.13.11.5). Catalysed by homogentisate 1,2-dioxygenase: NPX36_03995.
Step 4: 4-Maleylacetoacetate => 4-Fumarylacetoacetate. Reaction R03181. No gene is listed for this step.
Step 5: 4-Fumarylacetoacetate => Acetoacetate + Fumarate. Acetoacetate + Fumarate <=> 4-Fumarylacetoacetate + H2O (R01364, EC 3.7.1.2). Catalysed by fumarylacetoacetase: fahA (NPX36_13700).

## Further reactions
- 2,5-Dihydroxybenzoate => Maleylpyruvate. 2,5-Dihydroxybenzoate + Oxygen <=> Maleylpyruvate (R02656, EC 1.13.11.4). Catalysed by gentisate 1,2-dioxygenase: NPX36_13785.
- Succinate semialdehyde => Succinate. Succinate semialdehyde + NAD+ + H2O <=> Succinate + NADH + H+ (R00713, EC 1.2.1.16). Catalysed by succinate-semialdehyde dehydrogenase / glutarate-semialdehyde dehydrogenase: NPX36_05350.
- Succinate semialdehyde => Succinate. Succinate semialdehyde + NADP+ + H2O <=> Succinate + NADPH + H+ (R00714, EC 1.2.1.16, 1.2.1.79). Catalysed by succinate-semialdehyde dehydrogenase / glutarate-semialdehyde dehydrogenase: NPX36_05350.
